Organism: Flavobacterium bizetiae. Proteins placed by automatic annotation (unreviewed entries).

Sub-pathway: D-glyceraldehyde 3-phosphate and beta-D-fructose 6-phosphate from D-ribose 5-phosphate and D-xylulose 5-phosphate (non-oxidative stage)
Step 2 of 3: transaldolase (EC 2.2.1.2). Genes: tal_1 (FLA105534_00124, A0A6J4G6D5), tal_2 (FLA105534_02717, A0A6J4GL90), tal_3 (FLA105534_03722, A0A6J4GTZ0)
  D-sedoheptulose 7-phosphate + D-glyceraldehyde 3-phosphate = D-erythrose 4-phosphate + beta-D-fructose 6-phosphate [RHEA:17053]

Sub-pathway: D-ribulose 5-phosphate from D-glucose 6-phosphate (oxidative stage)
Step 1 of 3: glucose-6-phosphate dehydrogenase (NADP(+)) (EC 1.1.1.49); glucose-6-phosphate dehydrogenase [NAD(P)(+)] (EC 1.1.1.363). Genes: zwf (FLA105534_02076, A0A6J4GJQ7)
  D-glucose 6-phosphate + NADP(+) = 6-phospho-D-glucono-1,5-lactone + NADPH + H(+) [RHEA:15841]
Step 2 of 3: 6-phosphogluconolactonase (EC 3.1.1.31). Genes: pgl_1 (FLA105534_02075, A0A6J4GJ15)
  6-phospho-D-glucono-1,5-lactone + H2O = 6-phospho-D-gluconate + H(+) [RHEA:12556]
Step 3 of 3: phosphogluconate dehydrogenase (NADP(+)-dependent, decarboxylating) (EC 1.1.1.44). Genes: gndA (FLA105534_02077, A0A6J4GLC5)
  6-phospho-D-gluconate + NADP(+) = D-ribulose 5-phosphate + CO2 + NADPH [RHEA:10116]

Pathway: pentose phosphate pathway (carbohydrate degradation) in Flavobacterium bizetiae.
